Pathway: Exopolysaccharide biosynthesis - Methylobacterium sp. 4-46
KEGG pathway met00543
Organism: Methylobacterium sp. 4-46 (Prokaryotes > Bacteria > Alphaproteobacteria > Methylobacterium)
Projected from a reference pathway through KEGG orthologs, so not all of it need apply to this organism.
Class: Metabolism > Glycan biosynthesis and metabolism

Genes
* M446_0605: membrane bound O-acyl transferase MBOAT family protein [K19294]
* M446_4192: membrane bound O-acyl transferase MBOAT family protein [K19294]
* M446_4628: membrane bound O-acyl transferase MBOAT family protein [K19294]
* M446_2137: conserved hypothetical protein [K19295]
* M446_4603: conserved hypothetical protein [K19295]
* M446_2459: exopolysaccharide biosynthesis polyprenyl glycosylphosphotransferase [K20997]
* M446_4032: sugar transferase [K20997]
* M446_3373: glycosyl transferase family 2 [K11936; EC 2.4.1.-]
* M446_2401: serine O-acetyltransferase [K00640; EC 2.3.1.30]
* M446_3579: serine O-acetyltransferase [K00640; EC 2.3.1.30]
* M446_1270: acyltransferase 3 [K16568]
* M446_6786: acyltransferase 3 [K16568]
* M446_1081: glycosyl transferase family 2 [K16555; EC 2.4.-.-]
